Organism: Sinobaca qinghaiensis. Proteins placed by automatic annotation (unreviewed entries).

Sub-pathway: UMP from uracil
Step 1 of 1: uracil phosphoribosyltransferase (EC 2.4.2.9). Genes: upp (ATL39_0296, A0A419V7K4)
  UMP + diphosphate = 5-phospho-alpha-D-ribose 1-diphosphate + uracil [RHEA:13017]

Pathway: UMP biosynthesis via salvage pathway (pyrimidine metabolism) in Sinobaca qinghaiensis.
